Alpha-ribazole biosynthesis in Mitsuokella jalaludinii

Class: Nucleoside biosynthesis. Proteins placed by automatic annotation (unreviewed entries).

Sub-pathway: alpha-ribazole from 5,6-dimethylbenzimidazole
Step 1 of 2: nicotinate-nucleotide--dimethylbenzimidazole phosphoribosyltransferase (EC 2.4.2.21). Genes: cobT (ERS852385_01795, A0A174B609)
  5,6-dimethylbenzimidazole + nicotinate beta-D-ribonucleotide = alpha-ribazole 5'-phosphate + nicotinate + H(+) [RHEA:11196]
